MapMan bin: Protein biosynthesis > translation elongation > eEF2 mRNA-translocation factor activity > regulatory eEF2 diphthamide-modification > diphthamide synthetase (DPH6)
Species: Musa acuminata
Database: MapMan bin assignment (PLAZA 5.0)
Identifier: 17.5.2.2.6
Parent bin: Protein biosynthesis > translation elongation > eEF2 mRNA-translocation factor activity > regulatory eEF2 diphthamide-modification

Genes assigned to this bin (1):
- Ma10_g03300
